Bisphenol degradation in Burkholderia sp. (strain CCGE1002)
Subsystem of Path2Models BMID000000141781, a genome-scale metabolic model of Burkholderia sp. (strain CCGE1002). It holds 7 reactions and 3 genes.
The model assigns no subsystems; reactions are grouped by the KEGG pathway of their KEGG reaction, so a group may be only a fragment of its pathway. Arrows are two-way because the pipeline did not curate directions.

1. (4-hydroxyphenyl)ethan-1-one,NADPH:oxygen oxidoreductase (ester-forming), EC 1.14.13.84
   H2O + 4-hydroxyphenyl acetate + NADP(+) ⇌ H(+) + 4'-hydroxyacetophenone + dioxygen + NADPH  (intracellular)
   Genes: BC1002_5820

2. R06884, EC 1.14.13.-
   H2O + 2,2-bis(4-hydroxyphenyl)-1-propanol + NAD(+) ⇌ H(+) + NADH(2-) + bisphenol A + dioxygen  (intracellular)
   Genes: BC1002_5882

3. R06883, EC 1.14.-.-
   H2O + 1,2-bis(4-hydroxyphenyl)propan-2-ol + NAD(+) ⇌ H(+) + NADH(2-) + bisphenol A + dioxygen  (intracellular)
   Genes: BC1002_1423

4. R06888, EC 1.14.-.-
   H2O + 2,3-Bis(4-hydroxyphenyl)-1,2-propanediol + NAD(+) ⇌ H(+) + NADH(2-) + 2,2-bis(4-hydroxyphenyl)-1-propanol + dioxygen  (intracellular)
   Genes: BC1002_1423

5. R06890, EC 1.14.13.-
   H2O + NADP(+) + 4-(1-hydroxyethyl)phenol ⇌ H(+) + dioxygen + NADPH + 4-ethylphenol  (intracellular)
   Genes: BC1002_5882

6. R09102, EC 1.14.-.-
   Bis(4-hydroxyphenyl)methane ⇌ Bis(4-hydroxyphenyl)methanol  (intracellular)
   Genes: BC1002_1423

7. R09104, EC 1.14.-.-
   4,4'-Dihydroxybenzophenone ⇌ 4-Hydroxyphenyl-4-hydroxybenzoate  (intracellular)
   Genes: BC1002_1423